Organism: Rotaria socialis. Proteins placed by automatic annotation (unreviewed entries).

Member: fructose-bisphosphatase (EC 3.1.3.11). Genes: UJA718_LOCUS14605 (A0A818R5K3), UJA718_LOCUS3727 (A0A820GLT5)
  beta-D-fructose 1,6-bisphosphate + H2O = beta-D-fructose 6-phosphate + phosphate [RHEA:11064]
Member: triose-phosphate isomerase (EC 5.3.1.1). Genes: UJA718_LOCUS5132 (A0A818ZJ88)
  D-glyceraldehyde 3-phosphate = dihydroxyacetone phosphate [RHEA:18585]
Member: pyruvate carboxylase (EC 6.4.1.1). Genes: UJA718_LOCUS1416 (A0A817XDB6), UJA718_LOCUS11392 (A0A820GL69)
  hydrogencarbonate + pyruvate + ATP = oxaloacetate + ADP + phosphate + H(+) [RHEA:20844]

Pathway: gluconeogenesis (carbohydrate biosynthesis) in Rotaria socialis.
